Galactose metabolism in Sphingobium chlorophenolicum L-1

Class: Carbohydrate metabolism. Proteins placed by automatic annotation (unreviewed entries).

Member: UDP-glucose 4-epimerase (EC 5.1.3.2). Genes: Sphch_1082 (F6EUQ4)
  UDP-alpha-D-glucose = UDP-alpha-D-galactose [RHEA:22168]
